Organism: Thermoanaerobacterium xylanolyticum LX-11. Proteins placed by automatic annotation (unreviewed entries).

Sub-pathway: ppGpp from GTP
Step 1 of 2: GTP diphosphokinase (EC 2.7.6.5). Genes: Thexy_1416 (F6BGI7)
  GTP + ATP = guanosine 3'-diphosphate 5'-triphosphate + AMP [RHEA:22088]

Pathway: ppGpp biosynthesis (purine metabolism) in Thermoanaerobacterium xylanolyticum LX-11.
